Nucleotide Metabolism in Halolactibacillus alkaliphilus CGMCC 1 6843
Subsystem of EMBL GEMs Halolactibacillus alkaliphilus CGMCC 1 6843, a genome-scale metabolic model of Halolactibacillus alkaliphilus CGMCC 1 6843. It holds 6 reactions and 4 genes.
The model file names no subsystems; reactions are grouped by the subsystem or pathway that their identifiers have in BiGG, VMH, KEGG or MetaCyc, so a group may be only a fragment of its pathway.

reaction | equation | compartment | EC | gene rule | PMID
ADK2: Adenylate kinase (Inorganic triphosphate) | AMP + Inorganic triphosphate ⇌ ADP + Diphosphate | cytosol | 2.7.4.3 | WP_089801789.1 | -
CMPDAi: CMP deaminase | CMP + H+ + H2O → Ammonium + UMP | cytosol | 3.5.4.12 | WP_089800432.1 | -
CTPS1: CTP synthase  NH3 | ATP + Ammonium + UTP → ADP + CTP + 2 H+ + Phosphate | cytosol | 6.3.4.2 | WP_089802752.1 | -
MCSNAH: 5-Methylcytosine aminohydrolase | H+ + H2O + 5-Methylcytosine ⇌ Ammonium + Thymine | cytosol | 3.5.4.1 | WP_089803539.1 | -
NADPC: Nicotinamide adenine dinucleotide phosphate cyclase | NADP+ → NMN + 3',5'-cyclic adenosine monophosphate-2'-phosphate | cytosol | - | - | -
CAMPP: 3',5'-cyclic adenylate-2'-phosphate 2'-phosphatase | H2O + 3',5'-cyclic adenosine monophosphate-2'-phosphate → CAMP + H+ + Phosphate | cytosol | - | - | -

Genes: WP_089801789.1, WP_089800432.1, WP_089802752.1, WP_089803539.1